# Valine, leucine and isoleucine degradation - Marisediminicola antarctica
KEGG pathway mant00280
Organism: Marisediminicola antarctica (Prokaryotes > Bacteria > Actinomycetota > Marisediminicola)
Genes are placed on KEGG's reference pathway by orthology. The organism may not use every step.
Class: Metabolism > Amino acid metabolism

## Leucine degradation, leucine => acetoacetate + acetyl-CoA (module M00036, partly present)
(1) L-Leucine <=> 4-Methyl-2-oxopentanoate. L-Leucine + 2-Oxoglutarate <=> 4-Methyl-2-oxopentanoate + L-Glutamate (R01090, EC 2.6.1.42). Catalysed by branched-chain amino acid aminotransferase: BHD05_14970.
(2) 4-Methyl-2-oxopentanoate + Enzyme N6-(lipoyl)lysine => [Dihydrolipoyllysine-residue (2-methylpropanoyl)transferase] S-(3-methylbutanoyl)dihydrolipoyllysine. 4-Methyl-2-oxopentanoate + Thiamin diphosphate <=> 3-Methyl-1-hydroxybutyl-ThPP + CO2 (R07601, EC 1.2.4.4). Catalysed by 2-oxoisovalerate dehydrogenase E1 component subunit alpha: BHD05_02070, BHD05_13230; 2-oxoisovalerate dehydrogenase E1 component subunit beta: BHD05_02075, BHD05_13225; 2-oxoisovalerate dehydrogenase E1 component: BHD05_12675, BHD05_14875. Then: 3-Methyl-1-hydroxybutyl-ThPP + Enzyme N6-(lipoyl)lysine <=> [Dihydrolipoyllysine-residue (2-methylpropanoyl)transferase] S-(3-methylbutanoyl)dihydrolipoyllysine + Thiamin diphosphate (R07602, EC 1.2.4.4). Catalysed by 2-oxoisovalerate dehydrogenase E1 component subunit alpha: BHD05_02070, BHD05_13230; 2-oxoisovalerate dehydrogenase E1 component subunit beta: BHD05_02075, BHD05_13225; 2-oxoisovalerate dehydrogenase E1 component: BHD05_12675, BHD05_14875.
(3) [Dihydrolipoyllysine-residue (2-methylpropanoyl)transferase] S-(3-methylbutanoyl)dihydrolipoyllysine => 3-Methylbutanoyl-CoA + Enzyme N6-(dihydrolipoyl)lysine. 3-Methylbutanoyl-CoA + Enzyme N6-(dihydrolipoyl)lysine <=> CoA + [Dihydrolipoyllysine-residue (2-methylpropanoyl)transferase] S-(3-methylbutanoyl)dihydrolipoyllysine (R04097, EC 2.3.1.168). Catalysed by 2-oxoisovalerate dehydrogenase E2 component (dihydrolipoyl transacylase): BHD05_02080, BHD05_13220.
(4) Enzyme N6-(dihydrolipoyl)lysine => Enzyme N6-(lipoyl)lysine. Enzyme N6-(dihydrolipoyl)lysine + NAD+ <=> Enzyme N6-(lipoyl)lysine + NADH + H+ (R07618, EC 1.8.1.4). Catalysed by dihydrolipoyl dehydrogenase: BHD05_09985.
(5) From the product of step 3: 3-Methylbutanoyl-CoA => 3-Methylcrotonyl-CoA. Reaction R04095. No gene is listed for this step.
(6) 3-Methylcrotonyl-CoA => 3-Methylglutaconyl-CoA. ATP + 3-Methylcrotonyl-CoA + HCO3- <=> ADP + Orthophosphate + 3-Methylglutaconyl-CoA (R04138, EC 6.4.1.4). Catalysed by 3-methylcrotonyl-CoA carboxylase alpha subunit: BHD05_13200; 3-methylcrotonyl-CoA carboxylase beta subunit: BHD05_13205.
(7) 3-Methylglutaconyl-CoA <=> (S)-3-Hydroxy-3-methylglutaryl-CoA. Reaction R02085. No gene is listed for this step.
(8) (S)-3-Hydroxy-3-methylglutaryl-CoA => Acetoacetate. Reaction R01360. No gene is listed for this step.

## Further reactions
- Propanoyl-CoA => (S)-Methylmalonyl-CoA. ATP + Propanoyl-CoA + HCO3- <=> ADP + Orthophosphate + (S)-Methylmalonyl-CoA (R01859, EC 6.4.1.3). Catalysed by acetyl-CoA/propionyl-CoA/long-chain acyl-CoA carboxylase, biotin carboxylase, biotin carboxyl carrier protein: BHD05_00055; propionyl-CoA/long-chain acyl-CoA carboxylase carboxyl transferase subunit: BHD05_00020.
- L-Leucine <=> 4-Methyl-2-oxopentanoate. L-Leucine + H2O + NAD+ <=> 4-Methyl-2-oxopentanoate + Ammonia + NADH + H+ (R01088, EC 1.4.1.9). Catalysed by leucine dehydrogenase: BHD05_14790.
- 3-Methyl-2-oxobutanoic acid + Thiamin diphosphate => 2-Methyl-1-hydroxypropyl-ThPP. 3-Methyl-2-oxobutanoic acid + Thiamin diphosphate <=> 2-Methyl-1-hydroxypropyl-ThPP + CO2 (R07599, EC 1.2.4.4). Catalysed by 2-oxoisovalerate dehydrogenase E1 component subunit alpha: BHD05_02070, BHD05_13230; 2-oxoisovalerate dehydrogenase E1 component subunit beta: BHD05_02075, BHD05_13225; 2-oxoisovalerate dehydrogenase E1 component: BHD05_12675, BHD05_14875.
- 2-Methyl-1-hydroxypropyl-ThPP + Enzyme N6-(lipoyl)lysine <=> [Dihydrolipoyllysine-residue (2-methylpropanoyl)transferase] S-(2-methylpropanoyl)dihydrolipoyllysine + Thiamin diphosphate (R07600, EC 1.2.4.4). Catalysed by 2-oxoisovalerate dehydrogenase E1 component subunit alpha: BHD05_02070, BHD05_13230; 2-oxoisovalerate dehydrogenase E1 component subunit beta: BHD05_02075, BHD05_13225; 2-oxoisovalerate dehydrogenase E1 component: BHD05_12675, BHD05_14875.
- (S)-3-Methyl-2-oxopentanoic acid + Thiamin diphosphate => 2-Methyl-1-hydroxybutyl-ThPP. (S)-3-Methyl-2-oxopentanoic acid + Thiamin diphosphate <=> 2-Methyl-1-hydroxybutyl-ThPP + CO2 (R07603, EC 1.2.4.4). Catalysed by 2-oxoisovalerate dehydrogenase E1 component subunit alpha: BHD05_02070, BHD05_13230; 2-oxoisovalerate dehydrogenase E1 component subunit beta: BHD05_02075, BHD05_13225; 2-oxoisovalerate dehydrogenase E1 component: BHD05_12675, BHD05_14875.
- Enzyme N6-(lipoyl)lysine + 2-Methyl-1-hydroxybutyl-ThPP => [Dihydrolipoyllysine-residue (2-methylpropanoyl)transferase] S-(2-methylbutanoyl)dihydrolipoyllysine + Thiamin diphosphate. 2-Methyl-1-hydroxybutyl-ThPP + Enzyme N6-(lipoyl)lysine <=> [Dihydrolipoyllysine-residue (2-methylpropanoyl)transferase] S-(2-methylbutanoyl)dihydrolipoyllysine + Thiamin diphosphate (R07604, EC 1.2.4.4). Catalysed by 2-oxoisovalerate dehydrogenase E1 component subunit alpha: BHD05_02070, BHD05_13230; 2-oxoisovalerate dehydrogenase E1 component subunit beta: BHD05_02075, BHD05_13225; 2-oxoisovalerate dehydrogenase E1 component: BHD05_12675, BHD05_14875.
- [Dihydrolipoyllysine-residue (2-methylpropanoyl)transferase] S-(2-methylbutanoyl)dihydrolipoyllysine => (S)-2-Methylbutanoyl-CoA + Enzyme N6-(dihydrolipoyl)lysine. (S)-2-Methylbutanoyl-CoA + Enzyme N6-(dihydrolipoyl)lysine <=> CoA + [Dihydrolipoyllysine-residue (2-methylpropanoyl)transferase] S-(2-methylbutanoyl)dihydrolipoyllysine (R03174, EC 2.3.1.168). Catalysed by 2-oxoisovalerate dehydrogenase E2 component (dihydrolipoyl transacylase): BHD05_02080, BHD05_13220.
- (S)-2-Methylbutanoyl-CoA => 2-Methylbut-2-enoyl-CoA. (S)-2-Methylbutanoyl-CoA + Acceptor <=> 2-Methylbut-2-enoyl-CoA + Reduced acceptor (R03172, EC 1.3.8.5). Catalysed by short-chain 2-methylacyl-CoA dehydrogenase: BHD05_13195.
- 2-Methylacetoacetyl-CoA => Propanoyl-CoA + Acetyl-CoA. Propanoyl-CoA + Acetyl-CoA <=> CoA + 2-Methylacetoacetyl-CoA (R00927, EC 2.3.1.16). Catalysed by acetyl-CoA acyltransferase: BHD05_05915, BHD05_10110.
- Acetyl-CoA <=> Acetoacetyl-CoA. 2 Acetyl-CoA <=> CoA + Acetoacetyl-CoA (R00238, EC 2.3.1.16, 2.3.1.9). Catalysed by acetyl-CoA C-acetyltransferase: BHD05_03995, BHD05_08555; acetyl-CoA acyltransferase: BHD05_05915, BHD05_10110.
- [Dihydrolipoyllysine-residue (2-methylpropanoyl)transferase] S-(2-methylpropanoyl)dihydrolipoyllysine => 2-Methylpropanoyl-CoA + Enzyme N6-(dihydrolipoyl)lysine. 2-Methylpropanoyl-CoA + Enzyme N6-(dihydrolipoyl)lysine <=> CoA + [Dihydrolipoyllysine-residue (2-methylpropanoyl)transferase] S-(2-methylpropanoyl)dihydrolipoyllysine (R02662, EC 2.3.1.168). Catalysed by 2-oxoisovalerate dehydrogenase E2 component (dihydrolipoyl transacylase): BHD05_02080, BHD05_13220.
- 2-Methylpropanoyl-CoA => 2-Methylprop-2-enoyl-CoA. 2-Methylpropanoyl-CoA + Acceptor <=> 2-Methylprop-2-enoyl-CoA + Reduced acceptor (R02661, EC 1.3.8.5). Catalysed by short-chain 2-methylacyl-CoA dehydrogenase: BHD05_13195.
- (S)-3-Hydroxyisobutyrate <=> (S)-Methylmalonate semialdehyde. (S)-3-Hydroxyisobutyrate + NAD+ <=> (S)-Methylmalonate semialdehyde + NADH + H+ (R05066, EC 1.1.1.31). Catalysed by 3-hydroxyisobutyrate dehydrogenase: BHD05_05185.
- (S)-Methylmalonate semialdehyde => Methylmalonate. (S)-Methylmalonate semialdehyde + NAD+ + H2O <=> Methylmalonate + NADH + H+ (R03869, EC 1.2.1.3). Catalysed by aldehyde dehydrogenase (NAD+): BHD05_01710, BHD05_13690.
- Acetoacetate <=> Acetoacetyl-CoA. Succinyl-CoA + Acetoacetate <=> Succinate + Acetoacetyl-CoA (R00410, EC 2.8.3.5). Catalysed by 3-oxoacid CoA-transferase subunit A: BHD05_03985, BHD05_08575; 3-oxoacid CoA-transferase subunit B: BHD05_03990, BHD05_08580.
- L-Valine <=> 3-Methyl-2-oxobutanoic acid. L-Valine + 2-Oxoglutarate <=> 3-Methyl-2-oxobutanoic acid + L-Glutamate (R01214, EC 2.6.1.42). Catalysed by branched-chain amino acid aminotransferase: BHD05_14970.
- L-Valine <=> 3-Methyl-2-oxobutanoic acid. L-Valine + H2O + NAD+ <=> 3-Methyl-2-oxobutanoic acid + Ammonia + NADH + H+ (R01434, EC 1.4.1.9). Catalysed by leucine dehydrogenase: BHD05_14790.
- 2-Methyl-3-oxopropanoate => Propanoyl-CoA. 2-Methyl-3-oxopropanoate + CoA + NAD+ <=> Propanoyl-CoA + CO2 + NADH + H+ (R00922, EC 1.2.1.27). Catalysed by malonate-semialdehyde dehydrogenase (acetylating) / methylmalonate-semialdehyde dehydrogenase: BHD05_06715.
- L-Isoleucine <=> (S)-3-Methyl-2-oxopentanoic acid. L-Isoleucine + 2-Oxoglutarate <=> (S)-3-Methyl-2-oxopentanoic acid + L-Glutamate (R02199, EC 2.6.1.42). Catalysed by branched-chain amino acid aminotransferase: BHD05_14970.
- L-3-Aminoisobutanoate <=> (S)-Methylmalonate semialdehyde. L-3-Aminoisobutanoate + 2-Oxoglutarate <=> (S)-Methylmalonate semialdehyde + L-Glutamate (R04188, EC 2.6.1.22). Catalysed by 4-aminobutyrate aminotransferase / (S)-3-amino-2-methylpropionate transaminase / 5-aminovalerate transaminase: BHD05_07185, BHD05_08520.
